Lbhd1
Organism: Mus musculus (translated from human by orthology)
Evidence: text mining, prediction, high-throughput screens or automatic expansion of pathway diagrams; not curated as such by hand
Identifier: A0A087WPA0

Text-mined or predicted regulation:
1. Transcription factors without a cited paper, each regulates transcription of Lbhd1: E2f4, Ets1, Mitf [PAZAR, DoRothEA confidence D]; Sp2 [ENCODE-proximal, ReMap, DoRothEA confidence D]; Zc3h8 [ReMap, DoRothEA confidence D]